Pathway: Steroid hormone biosynthesis - Merops nubicus (carmine bee-eater)
KEGG pathway mnb00140
Organism: Merops nubicus (carmine bee-eater) (Eukaryotes > Animals > Birds > other Telluraves)
Derived from the reference map by orthology, which does not show that the pathway is active here.
Class: Metabolism > Lipid metabolism

Steroid hormones derived from cholesterol are a class of biologically active compounds in vertebrates. The cholesterol side-chain cleavage enzyme CYP11A1 catalyzes conversion of cholesterol, a C27 compound, to the first C21 steroid, pregnenolone, which is converted by a bifunctional enzyme complex to the gestagen hormone, progesterone. Pregnenolone and progesterone are the starting materials for the three groups of steroids: C21 steroids of glucocorticoids and mineralocorticoids, C19 steroids of androgens, and C18 steroids of estrogens. (i) Progesterone is converted by hydroxylations at carbons 21 and 11 to corticosterone, which is further modified by hydroxylation and oxydoreduction at carbon 18 to yield aldosterone, a mineralcorticoid. Cortisol, the main glucocorticoid, is formed from 17alpha-hydroxyprogesterone with 11-deoxycortisol as an intermediate. (ii) Male hormone testosterone is formed from pregnenolone by two pathways, delta5 pathway via dehydroepiandrosterone and delta4 pathway via androstenedione. The enzyme CYP17A1 is responsible for the 17,20 lyase and 17alpha-hydroxylase activities in respective pathways. (iii) Female hormones estrone and estradiol are formed from testosterone and 4-androstene-3,17-dione by oxidative removal of the C19 methyl group and subsequent aromatization of ring A. In addition to these three groups, recent studies show that there is another group, termed neurosteroids, synthesized in the brain rather than the peripheral endocrine gland.

C19/C18-Steroid hormone biosynthesis, pregnenolone => androstenedione => estrone (module M00110, complete in this genome)
Step 1: Pregnenolone => 17alpha-Hydroxypregnenolone. Pregnenolone + [Reduced NADPH---hemoprotein reductase] + Oxygen <=> 17alpha-Hydroxypregnenolone + [Oxidized NADPH---hemoprotein reductase] + H2O (R03783, EC 1.14.14.19). Catalysed by steroid 17alpha-monooxygenase / 17alpha-hydroxyprogesterone deacetylase: 103779364.
Step 2: 17alpha-Hydroxypregnenolone => Dehydroepiandrosterone. 17alpha-Hydroxypregnenolone + [Reduced NADPH---hemoprotein reductase] + Oxygen <=> Dehydroepiandrosterone + Acetate + [Oxidized NADPH---hemoprotein reductase] + H2O (R08517, EC 1.14.14.32). Catalysed by steroid 17alpha-monooxygenase / 17alpha-hydroxyprogesterone deacetylase: 103779364.
Step 3: Dehydroepiandrosterone => Androstenedione. Dehydroepiandrosterone + NAD+ <=> Androstenedione + NADH + H+ (R01837, EC 1.1.1.145, 5.3.3.1). Catalysed by 3beta-hydroxy-Delta5-steroid dehydrogenase / steroid Delta-isomerase: 103779544.
Step 4: Androstenedione => 19-Hydroxyandrost-4-ene-3,17-dione. Androstenedione + [Reduced NADPH---hemoprotein reductase] + Oxygen <=> 19-Hydroxyandrost-4-ene-3,17-dione + [Oxidized NADPH---hemoprotein reductase] + H2O (R01840, EC 1.14.14.14). Catalysed by aromatase: 103772445.
Step 5: 19-Hydroxyandrost-4-ene-3,17-dione => 19-Oxoandrost-4-ene-3,17-dione. 19-Hydroxyandrost-4-ene-3,17-dione + [Reduced NADPH---hemoprotein reductase] + Oxygen <=> 19-Oxoandrost-4-ene-3,17-dione + [Oxidized NADPH---hemoprotein reductase] + 2 H2O (R04759, EC 1.14.14.14). Catalysed by aromatase: 103772445.
Step 6: 19-Oxoandrost-4-ene-3,17-dione => Estrone. 19-Oxoandrost-4-ene-3,17-dione + Oxygen + [Reduced NADPH---hemoprotein reductase] <=> Estrone + Formate + [Oxidized NADPH---hemoprotein reductase] + H2O (R02351, EC 1.14.14.14). Catalysed by aromatase: 103772445.

C19-Steroid hormone biosynthesis, pregnenolone => testosterone => dihydrotestosterone (module M00976, complete in this genome)
Step 1: Pregnenolone => 17alpha-Hydroxypregnenolone. Reaction R03783 (103779364), as in step 1 of module M00110.
Step 2: 17alpha-Hydroxypregnenolone => Dehydroepiandrosterone. Reaction R08517 (103779364), as in step 2 of module M00110.
Step 3: Dehydroepiandrosterone => Androstenedione. Reaction R01837 (103779544), as in step 3 of module M00110.
Step 4: Androstenedione <=> Testosterone. Testosterone + NAD+ <=> Androstenedione + NADH + H+ (R01836, EC 1.1.1.239). Catalysed by 17beta-estradiol 17-dehydrogenase / 3alpha(17beta)-hydroxysteroid dehydrogenase (NAD+): HSD17B2 (103777206). Alternatively: Testosterone + NADP+ <=> Androstenedione + NADPH + H+ (R01838, EC 1.1.1.64). Catalysed by testosterone 17beta-dehydrogenase (NADP+): HSD17B3 (103768685).
Step 5: Testosterone => Dihydrotestosterone. Dihydrotestosterone + NADP+ <=> Testosterone + NADPH + H+ (R02497, EC 1.3.1.22). Catalysed by 3-oxo-5-alpha-steroid 4-dehydrogenase 2: SRD5A2 (103775870); 3-oxo-5-alpha-steroid 4-dehydrogenase 3 / polyprenol reductase: SRD5A3 (103771301).

C19-Steroid hormone biosynthesis (androgen backdoor pathway), pregnenolone => androsterone => dihydrotestosterone (module M00977, partly present)
Step 1: Pregnenolone => 17alpha-Hydroxypregnenolone. Reaction R03783 (103779364), as in step 1 of module M00110.
Step 2: 17alpha-Hydroxypregnenolone <=> 17alpha-Hydroxyprogesterone. 17alpha-Hydroxypregnenolone + NAD+ <=> 17alpha-Hydroxyprogesterone + NADH + H+ (R03327, EC 1.1.1.145, 5.3.3.1). Catalysed by 3beta-hydroxy-Delta5-steroid dehydrogenase / steroid Delta-isomerase: 103779544.
Step 3: 17alpha-Hydroxyprogesterone => 5alpha-Pregnan-17alpha-ol-3,20-dione. Reaction R13215. No gene is listed for this step.
Step 4: 5alpha-Pregnan-17alpha-ol-3,20-dione => 5alpha-Pregnane-3alpha,17alpha-diol-20-one. Reaction R13216 or R13217. No gene is listed for this step.
Step 5: 5alpha-Pregnane-3alpha,17alpha-diol-20-one => Androsterone. 5alpha-Pregnane-3alpha,17alpha-diol-20-one + [Reduced NADPH---hemoprotein reductase] + Oxygen <=> Androsterone + Acetate + [Oxidized NADPH---hemoprotein reductase] + H2O (R13218, EC 1.14.14.32). Catalysed by steroid 17alpha-monooxygenase / 17alpha-hydroxyprogesterone deacetylase: 103779364.
Step 6: Androsterone => Androstan-3alpha,17beta-diol. Androsterone + NADPH + H+ <=> Androstan-3alpha,17beta-diol + NADP+ (R13219, EC 1.1.1.64). Catalysed by testosterone 17beta-dehydrogenase (NADP+): HSD17B3.
Step 7: Androstan-3alpha,17beta-diol => Dihydrotestosterone. Reaction R04330 or R08963. No gene is listed for this step.

C21-Steroid hormone biosynthesis, progesterone => cortisol/cortisone (module M00109, partly present)
Step 1: Progesterone => 17alpha-Hydroxyprogesterone. Progesterone + [Reduced NADPH---hemoprotein reductase] + Oxygen <=> 17alpha-Hydroxyprogesterone + [Oxidized NADPH---hemoprotein reductase] + H2O (R02211, EC 1.14.14.19). Catalysed by steroid 17alpha-monooxygenase / 17alpha-hydroxyprogesterone deacetylase: 103779364.
Step 2: 17alpha-Hydroxyprogesterone => 11-Deoxycortisol. Reaction R03326. No gene is listed for this step.
Step 3: 11-Deoxycortisol => Cortisol. Reaction R02843. No gene is listed for this step.
Step 4: Cortisol => Cortisone. Cortisol + NAD+ <=> Cortisone + NADH + H+ (R02834, EC 1.1.1.-). Catalysed by corticosteroid 11-beta-dehydrogenase isozyme 2: HSD11B2 (103774092). Alternatively: Cortisol + NADP+ <=> Cortisone + NADPH + H+ (R02836, EC 1.1.1.146). Catalysed by corticosteroid 11-beta-dehydrogenase isozyme 1: 103777385, HSD11B1L (103779501), HSD11B1 (103781874).

Further reactions
Pregnenolone <=> Progesterone. Pregnenolone + NAD+ <=> Progesterone + NADH + H+ (R02216, EC 1.1.1.145, 5.3.3.1). Catalysed by 3beta-hydroxy-Delta5-steroid dehydrogenase / steroid Delta-isomerase: 103779544.
21-Hydroxypregnenolone => 11-Deoxycorticosterone. 21-Hydroxypregnenolone + NAD+ <=> 11-Deoxycorticosterone + NADH + H+ (R04163, EC 1.1.1.145, 5.3.3.1). Catalysed by 3beta-hydroxy-Delta5-steroid dehydrogenase / steroid Delta-isomerase: 103779544.
11-Deoxycorticosterone => 5alpha-Dihydrodeoxycorticosterone. 11-Deoxycorticosterone + NADPH + H+ <=> 5alpha-Dihydrodeoxycorticosterone + NADP+ (R08954, EC 1.3.1.22). Catalysed by 3-oxo-5-alpha-steroid 4-dehydrogenase 2: SRD5A2; 3-oxo-5-alpha-steroid 4-dehydrogenase 3 / polyprenol reductase: SRD5A3.
Pregnenolone => 7alpha-Hydroxypregnenolone. Pregnenolone + NADPH + H+ + Oxygen <=> 7alpha-Hydroxypregnenolone + NADP+ + H2O (R08943, EC 1.14.14.29). Catalysed by 25/26-hydroxycholesterol 7alpha-hydroxylase: 103778811.
17alpha,21-Dihydroxypregnenolone => 11-Deoxycortisol. 11-Deoxycortisol + H+ + NADH <=> 17alpha,21-Dihydroxypregnenolone + NAD+ (R04849, EC 1.1.1.145, 5.3.3.1). Catalysed by 3beta-hydroxy-Delta5-steroid dehydrogenase / steroid Delta-isomerase: 103779544.
11beta,17alpha,21-Trihydroxypregnenolone => Cortisol. Cortisol + H+ + NADH <=> 11beta,17alpha,21-Trihydroxypregnenolone + NAD+ (R02840, EC 1.1.1.145, 5.3.3.1). Catalysed by 3beta-hydroxy-Delta5-steroid dehydrogenase / steroid Delta-isomerase: 103779544.
Cortisol => Dihydrocortisol. Dihydrocortisol + NADP+ <=> Cortisol + NADPH + H+ (R02841, EC 1.3.1.3). Catalysed by 3-oxo-5-beta-steroid 4-dehydrogenase: 103782512.
11beta-Hydroxyandrost-4-ene-3,17-dione => Adrenosterone. 11beta-Hydroxyandrost-4-ene-3,17-dione + NADP+ <=> Adrenosterone + NADPH + H+ (R04758, EC 1.1.1.146). Catalysed by corticosteroid 11-beta-dehydrogenase isozyme 1: 103777385, HSD11B1L, HSD11B1.
11beta-Hydroxyandrost-4-ene-3,17-dione => 11beta,17beta-Dihydroxy-4-androsten-3-one. 11beta,17beta-Dihydroxy-4-androsten-3-one + NAD+ <=> 11beta-Hydroxyandrost-4-ene-3,17-dione + NADH + H+ (R08945, EC 1.1.1.62). Catalysed by 17beta-estradiol 17-dehydrogenase / very-long-chain 3-oxoacyl-CoA reductase: HSD17B12 (103773075); 17beta-estradiol 17-dehydrogenase / 3alpha(17beta)-hydroxysteroid dehydrogenase (NAD+): HSD17B2; 17beta-estradiol 17-dehydrogenase / 3beta-hydroxysteroid 3-dehydrogenase: HSD17B7 (103769161).
11beta-Hydroxyandrost-4-ene-3,17-dione => 11beta,17beta-Dihydroxy-4-androsten-3-one. 11beta,17beta-Dihydroxy-4-androsten-3-one + NADP+ <=> 11beta-Hydroxyandrost-4-ene-3,17-dione + NADPH + H+ (R08980, EC 1.1.1.62). Catalysed by 17beta-estradiol 17-dehydrogenase / very-long-chain 3-oxoacyl-CoA reductase: HSD17B12; 17beta-estradiol 17-dehydrogenase / 3alpha(17beta)-hydroxysteroid dehydrogenase (NAD+): HSD17B2; 17beta-estradiol 17-dehydrogenase / 3beta-hydroxysteroid 3-dehydrogenase: HSD17B7.
21-Deoxycortisol => 11beta-Hydroxyandrost-4-ene-3,17-dione. 21-Deoxycortisol + [Reduced NADPH---hemoprotein reductase] + Oxygen <=> 11beta-Hydroxyandrost-4-ene-3,17-dione + Acetate + [Oxidized NADPH---hemoprotein reductase] + H2O (R13460, EC 1.14.14.32). Catalysed by steroid 17alpha-monooxygenase / 17alpha-hydroxyprogesterone deacetylase: 103779364.
17alpha-Hydroxyprogesterone => Androstenedione. 17alpha-Hydroxyprogesterone + [Reduced NADPH---hemoprotein reductase] + Oxygen <=> Androstenedione + Acetate + [Oxidized NADPH---hemoprotein reductase] + H2O (R08518, EC 1.14.14.32). Catalysed by steroid 17alpha-monooxygenase / 17alpha-hydroxyprogesterone deacetylase: 103779364.
Androstenedione => 5beta-Androstane-3,17-dione. 5beta-Androstane-3,17-dione + NADP+ <=> H+ + NADPH + Androstenedione (R01835, EC 1.3.1.3). Catalysed by 3-oxo-5-beta-steroid 4-dehydrogenase: 103782512.
Etiocholanolone => Etiocholan-3alpha-ol-17-one 3-glucuronide. Etiocholanolone + UDP-glucuronate <=> Etiocholan-3alpha-ol-17-one 3-glucuronide + UDP (R04352, EC 2.4.1.17). Catalysed by glucuronosyltransferase: 103771877, 103771878, 103772172, 103772653, 103778565.
Androstenedione => 5alpha-Androstane-3,17-dione. 5alpha-Androstane-3,17-dione + NADP+ <=> Androstenedione + NADPH + H+ (R10242, EC 1.3.1.22). Catalysed by 3-oxo-5-alpha-steroid 4-dehydrogenase 2: SRD5A2; 3-oxo-5-alpha-steroid 4-dehydrogenase 3 / polyprenol reductase: SRD5A3.
Androsterone => Androsterone glucuronide. Androsterone + UDP-glucuronate <=> Androsterone glucuronide + UDP (R02478, EC 2.4.1.17). Catalysed by glucuronosyltransferase: 103771877, 103771878, 103772172, 103772653, 103778565.
5alpha-Androstane-3,17-dione => Dihydrotestosterone. 5alpha-Androstane-3,17-dione + NADPH + H+ <=> Dihydrotestosterone + NADP+ (R13220, EC 1.1.1.64). Catalysed by testosterone 17beta-dehydrogenase (NADP+): HSD17B3.
20alpha-Hydroxycholesterol => 17alpha,20alpha-Dihydroxycholesterol. 20alpha-Hydroxycholesterol + [Reduced NADPH---hemoprotein reductase] + Oxygen <=> 17alpha,20alpha-Dihydroxycholesterol + [Oxidized NADPH---hemoprotein reductase] + H2O (R04853, EC 1.14.14.19). Catalysed by steroid 17alpha-monooxygenase / 17alpha-hydroxyprogesterone deacetylase: 103779364.
Progesterone => 5alpha-Pregnane-3,20-dione. 5alpha-Pregnane-3,20-dione + NADP+ <=> Progesterone + NADPH + H+ (R02208, EC 1.3.1.22). Catalysed by 3-oxo-5-alpha-steroid 4-dehydrogenase 2: SRD5A2; 3-oxo-5-alpha-steroid 4-dehydrogenase 3 / polyprenol reductase: SRD5A3.
Allopregnanolone => 5alpha-Pregnane-3alpha,17alpha-diol-20-one. Allopregnanolone + [Reduced NADPH---hemoprotein reductase] + Oxygen <=> 5alpha-Pregnane-3alpha,17alpha-diol-20-one + [Oxidized NADPH---hemoprotein reductase] + H2O (R13213, EC 1.14.14.19). Catalysed by steroid 17alpha-monooxygenase / 17alpha-hydroxyprogesterone deacetylase: 103779364.
5alpha-Pregnane-3,20-dione => 5alpha-Pregnan-17alpha-ol-3,20-dione. 5alpha-Pregnane-3,20-dione + [Reduced NADPH---hemoprotein reductase] + Oxygen <=> 5alpha-Pregnan-17alpha-ol-3,20-dione + [Oxidized NADPH---hemoprotein reductase] + H2O (R13212, EC 1.14.14.19). Catalysed by steroid 17alpha-monooxygenase / 17alpha-hydroxyprogesterone deacetylase: 103779364.
Progesterone <=> 5beta-Pregnane-3,20-dione. 5beta-Pregnane-3,20-dione + Acceptor <=> Progesterone + Reduced acceptor (R02215, EC 1.3.99.6). Catalysed by 3-oxo-5-beta-steroid 4-dehydrogenase: 103782512.
Corticosterone => 11-Dehydrocorticosterone. Corticosterone + NAD+ <=> 11-Dehydrocorticosterone + NADH + H+ (R03847, EC 1.1.1.-). Catalysed by corticosteroid 11-beta-dehydrogenase isozyme 2: HSD11B2.
Corticosterone => 11-Dehydrocorticosterone. Corticosterone + NADP+ <=> 11-Dehydrocorticosterone + NADPH + H+ (R03848, EC 1.1.1.146). Catalysed by corticosteroid 11-beta-dehydrogenase isozyme 1: 103777385, HSD11B1L, HSD11B1.
11beta-Hydroxyprogesterone => 21-Deoxycortisol. 21-Deoxycortisol + [Oxidized NADPH---hemoprotein reductase] + H2O <=> 11beta-Hydroxyprogesterone + [Reduced NADPH---hemoprotein reductase] + Oxygen (R04852, EC 1.14.14.19). Catalysed by steroid 17alpha-monooxygenase / 17alpha-hydroxyprogesterone deacetylase: 103779364.
Progesterone => 5beta-Pregnane-3,20-dione. Progesterone + NADPH + H+ <=> 5beta-Pregnane-3,20-dione + NADP+ (R02219, EC 1.3.1.3). Catalysed by 3-oxo-5-beta-steroid 4-dehydrogenase: 103782512.
Androstenediol => Testosterone. Testosterone + H+ + NADH <=> Androstenediol + NAD+ (R02499, EC 1.1.1.145, 5.3.3.1). Catalysed by 3beta-hydroxy-Delta5-steroid dehydrogenase / steroid Delta-isomerase: 103779544.
Testosterone => 5beta-Dihydrotestosterone. 5beta-Dihydrotestosterone + NADP+ <=> Testosterone + NADPH + H+ (R02498, EC 1.3.1.3). Catalysed by 3-oxo-5-beta-steroid 4-dehydrogenase: 103782512.
Testosterone => 19-Hydroxytestosterone. Testosterone + [Reduced NADPH---hemoprotein reductase] + Oxygen <=> 19-Hydroxytestosterone + [Oxidized NADPH---hemoprotein reductase] + H2O (R02501, EC 1.14.14.14). Catalysed by aromatase: 103772445.
19-Hydroxytestosterone => 19-Oxotestosterone. 19-Hydroxytestosterone + [Reduced NADPH---hemoprotein reductase] + Oxygen <=> 19-Oxotestosterone + [Oxidized NADPH---hemoprotein reductase] + 2 H2O (R04761, EC 1.14.14.14). Catalysed by aromatase: 103772445.
19-Oxotestosterone => Estradiol-17beta. 19-Oxotestosterone + Oxygen + [Reduced NADPH---hemoprotein reductase] <=> Estradiol-17beta + Formate + [Oxidized NADPH---hemoprotein reductase] + H2O (R03087, EC 1.14.14.14). Catalysed by aromatase: 103772445.
Estradiol-17beta <=> Estrone. Estradiol-17beta + NAD+ <=> Estrone + NADH + H+ (R02352, EC 1.1.1.62). Catalysed by 17beta-estradiol 17-dehydrogenase / very-long-chain 3-oxoacyl-CoA reductase: HSD17B12; 17beta-estradiol 17-dehydrogenase / 3alpha(17beta)-hydroxysteroid dehydrogenase (NAD+): HSD17B2; 17beta-estradiol 17-dehydrogenase / 3beta-hydroxysteroid 3-dehydrogenase: HSD17B7.
2-Hydroxyestrone => 2-Methoxyestrone. 2-Hydroxyestrone + S-Adenosyl-L-methionine <=> 2-Methoxyestrone + S-Adenosyl-L-homocysteine (R04762, EC 2.1.1.6). Catalysed by catechol O-methyltransferase: COMT (103772683).
2-Methoxyestrone => 2-Methoxyestrone 3-glucuronide. 2-Methoxyestrone + UDP-glucuronate <=> 2-Methoxyestrone 3-glucuronide + UDP (R04353, EC 2.4.1.17). Catalysed by glucuronosyltransferase: 103771877, 103771878, 103772172, 103772653, 103778565.
Estrone => 16alpha-Hydroxyestrone. Estrone + H+ + Oxygen + NADPH <=> 16alpha-Hydroxyestrone + NADP+ + H2O (R02356, EC 1.14.14.1). Catalysed by cytochrome P450 family 3 subfamily A: 103768448, 103768449.
Estrone => Estrone glucuronide. Estrone + UDP-glucuronate <=> Estrone glucuronide + UDP (R02358, EC 2.4.1.17). Catalysed by glucuronosyltransferase: 103771877, 103771878, 103772172, 103772653, 103778565.
Estradiol-17beta <=> Estrone. Estradiol-17beta + NADP+ <=> Estrone + NADPH + H+ (R02353, EC 1.1.1.62). Catalysed by 17beta-estradiol 17-dehydrogenase / very-long-chain 3-oxoacyl-CoA reductase: HSD17B12; 17beta-estradiol 17-dehydrogenase / 3alpha(17beta)-hydroxysteroid dehydrogenase (NAD+): HSD17B2; 17beta-estradiol 17-dehydrogenase / 3beta-hydroxysteroid 3-dehydrogenase: HSD17B7.
2-Hydroxyestradiol => 2-Methoxy-17beta-estradiol. 2-Hydroxyestradiol + S-Adenosyl-L-methionine <=> 2-Methoxy-17beta-estradiol + S-Adenosyl-L-homocysteine (R04764, EC 2.1.1.6). Catalysed by catechol O-methyltransferase: COMT.
2-Methoxy-17beta-estradiol => 2-Methoxy-estradiol-17beta 3-glucuronide. 2-Methoxy-17beta-estradiol + UDP-glucuronate <=> 2-Methoxy-estradiol-17beta 3-glucuronide + UDP (R04354, EC 2.4.1.17). Catalysed by glucuronosyltransferase: 103771877, 103771878, 103772172, 103772653, 103778565.
Estriol <=> 16alpha-Hydroxyestrone. Estriol + NAD+ <=> 16alpha-Hydroxyestrone + NADH + H+ (R04681, EC 1.1.1.62). Catalysed by 17beta-estradiol 17-dehydrogenase / very-long-chain 3-oxoacyl-CoA reductase: HSD17B12; 17beta-estradiol 17-dehydrogenase / 3alpha(17beta)-hydroxysteroid dehydrogenase (NAD+): HSD17B2; 17beta-estradiol 17-dehydrogenase / 3beta-hydroxysteroid 3-dehydrogenase: HSD17B7.
Estriol <=> 16alpha-Hydroxyestrone. Estriol + NADP+ <=> 16alpha-Hydroxyestrone + NADPH + H+ (R04682, EC 1.1.1.62). Catalysed by 17beta-estradiol 17-dehydrogenase / very-long-chain 3-oxoacyl-CoA reductase: HSD17B12; 17beta-estradiol 17-dehydrogenase / 3alpha(17beta)-hydroxysteroid dehydrogenase (NAD+): HSD17B2; 17beta-estradiol 17-dehydrogenase / 3beta-hydroxysteroid 3-dehydrogenase: HSD17B7.
Estriol => 16-Glucuronide-estriol. UDP-glucuronate + Estriol <=> UDP + 16-Glucuronide-estriol (R04683, EC 2.4.1.17). Catalysed by glucuronosyltransferase: 103771877, 103771878, 103772172, 103772653, 103778565.
Estradiol-17beta => Estradiol-17beta 3-glucuronide. Estradiol-17beta + UDP-glucuronate <=> Estradiol-17beta 3-glucuronide + UDP (R03091, EC 2.4.1.17). Catalysed by glucuronosyltransferase: 103771877, 103771878, 103772172, 103772653, 103778565.
Testosterone => Testosterone glucuronide. Testosterone + UDP-glucuronate <=> Testosterone glucuronide + UDP (R02502, EC 2.4.1.17). Catalysed by glucuronosyltransferase: 103771877, 103771878, 103772172, 103772653, 103778565.
Dehydroepiandrosterone <=> 16alpha-Hydroxydehydroepiandrosterone. Dehydroepiandrosterone + H+ + Oxygen + NADPH <=> 16alpha-Hydroxydehydroepiandrosterone + NADP+ + H2O (R03408, EC 1.14.14.1). Catalysed by cytochrome P450 family 2 subfamily C: 103771400; cytochrome P450 family 2 subfamily D: 103770438; cytochrome P450 family 3 subfamily A: 103768448, 103768449.
16alpha-Hydroxydehydroepiandrosterone => 16alpha-Hydroxyandrost-4-ene-3,17-dione. 16alpha-Hydroxyandrost-4-ene-3,17-dione + H+ + NADH <=> 16alpha-Hydroxydehydroepiandrosterone + NAD+ (R04678, EC 1.1.1.145, 5.3.3.1). Catalysed by 3beta-hydroxy-Delta5-steroid dehydrogenase / steroid Delta-isomerase: 103779544.
Dehydroepiandrosterone => 7alpha-Hydroxydehydroepiandrosterone. Dehydroepiandrosterone + Oxygen + [Reduced NADPH---hemoprotein reductase] <=> 7alpha-Hydroxydehydroepiandrosterone + [Oxidized NADPH---hemoprotein reductase] + H2O (R08961, EC 1.14.14.23). Catalysed by cholesterol 7alpha-monooxygenase: 103772695.
Aldosterone => 11beta,21-Dihydroxy-3,20-oxo-5beta-pregnan-18-al. 11beta,21-Dihydroxy-3,20-oxo-5beta-pregnan-18-al + NADP+ <=> Aldosterone + NADPH + H+ (R03713, EC 1.3.1.3). Catalysed by 3-oxo-5-beta-steroid 4-dehydrogenase: 103782512.
Cortisone => 17alpha,21-Dihydroxy-5beta-pregnane-3,11,20-trione. 17alpha,21-Dihydroxy-5beta-pregnane-3,11,20-trione + NADP+ <=> Cortisone + NADPH + H+ (R02893, EC 1.3.1.3). Catalysed by 3-oxo-5-beta-steroid 4-dehydrogenase: 103782512.
Tetrahydrocorticosterone => 3alpha,21-Dihydroxy-5beta-pregnane-11,20-dione. Tetrahydrocorticosterone + NADP+ <=> 3alpha,21-Dihydroxy-5beta-pregnane-11,20-dione + NADPH + H+ (R04840, EC 1.1.1.146). Catalysed by corticosteroid 11-beta-dehydrogenase isozyme 1: 103777385, HSD11B1L, HSD11B1.

Other genes on the map
DHRS11 (103780383): dehydrogenase/reductase SDR family member 11 [K22970; EC 1.1.1.62, 1.1.1.270]

Modules complete in this genome
C19/C18-Steroid hormone biosynthesis, pregnenolone => androstenedione => estrone (M00110)
C19-Steroid hormone biosynthesis, pregnenolone => testosterone => dihydrotestosterone (M00976)
